Organism: Mus musculus (translated from human by orthology)

Regulation collected from pathway and interaction resources:
E2f4 (Transcription factor E2F4) regulates transcription of [this gene product] [HTRIdb; PMID 17531812]
Esr1 (Estrogen receptor) regulates transcription of [this gene product] [HTRIdb; PMID 18414489]
Myc (Myc proto-oncogene protein) regulates transcription of [this gene product] [HTRIdb; PMID 18414489]

Target: Ccdc181
Identifier: Q80ZU5
Protein name: Coiled-coil domain-containing protein 181